Organism: Acer truncatum
Source: MapMan bin assignment (PLAZA 5.0)

Genes assigned to this bin (1):
- Atru.chr1.442

MapMan bin: RNA biosynthesis > RNA polymerase III-dependent transcription > TFIIIe transcription factor complex > component RPC82
Identifier: 15.4.5.1
Parent bin: RNA biosynthesis > RNA polymerase III-dependent transcription > TFIIIe transcription factor complex
